D-erythroascorbate biosynthesis in Botrytis porri

Class: Cofactor biosynthesis. Proteins placed by automatic annotation (unreviewed entries).

Sub-pathway: dehydro-D-arabinono-1,4-lactone from D-arabinose
Step 2 of 2: D-arabinono-1,4-lactone oxidase (EC 1.1.3.37). Genes: BPOR_0804g00040 (A0A4Z1KMF3)
  D-arabinono-1,4-lactone + O2 = dehydro-D-arabinono-1,4-lactone + H2O2 + H(+) [RHEA:23756]
